Target: HMGB2
Organism: Homo sapiens
Evidence: text mining, prediction, high-throughput screens or automatic expansion of pathway diagrams; not curated as such by hand
Identifier: P26583
Protein name: High mobility group protein B2

Text-mined or predicted regulation:
1. PRKCB (Protein kinase C beta type) acts on HMGB2 [NetworKIN; PMID 17570479]
2. HMGB2 (High mobility group protein B2) induces transcription of HMGB2 [ExTRI; PMID 7873532]
3. Transcription factors without a cited paper, each regulates transcription of HMGB2: CEBPA, EGR1, ETS1, FOS, FOXA1, FOXP1, GATA3, PRDM14, TFAP2C [PAZAR, DoRothEA confidence D]; E2F1, KMT2A, RARA, SOX9 [ReMap, DoRothEA confidence D]; FOXM1 [ARACNe-GTEx, ReMap, DoRothEA confidence C]; MYB [RegNetwork, TRED, DoRothEA confidence D]; NFYA, NFYB, TAF1 [ENCODE-proximal]; ZNF263 [HOCOMOCO, JASPAR, PAZAR, DoRothEA confidence C]
4. Phosphorylation at Ser34 by PRKCB [KEA; PMID 17570479]